# RNA polymerase - Capnocytophaga sp. H4358
KEGG pathway caph03020
Organism: Capnocytophaga sp. H4358 (Prokaryotes > Bacteria > Bacteroidota > Capnocytophaga)
Derived from the reference map by orthology, which does not show that the pathway is active here.
Class: Genetic Information Processing > Transcription

[Genes]
- rpoB (CGC49_02685): DNA-directed RNA polymerase subunit beta [K03043; EC 2.7.7.6]
- rpoC (CGC49_02675): DNA-directed RNA polymerase subunit beta' [K03046; EC 2.7.7.6]
- CGC49_03250: DNA-directed RNA polymerase subunit alpha [K03040; EC 2.7.7.6]
